Fatty acid beta-oxidation in Oryza meyeriana var. granulata

Class: Lipid metabolism. Proteins placed by automatic annotation (unreviewed entries).

Member: enoyl-CoA hydratase (EC 4.2.1.17); 3-hydroxybutyryl-CoA epimerase (EC 5.1.2.3); Delta(3)-Delta(2)-enoyl-CoA isomerase (EC 5.3.3.8). Genes: E2562_001964 (A0A6G1C3S2), E2562_035738 (A0A6G1E830), E2562_034570 (A0A6G1ESJ8), E2562_019211 (A0A6G1FA55)
  a (3S)-3-hydroxyacyl-CoA = a (2E)-enoyl-CoA + H2O [RHEA:16105]
  a 4-saturated-(3S)-3-hydroxyacyl-CoA = a (3E)-enoyl-CoA + H2O [RHEA:20724]
  (3S)-3-hydroxybutanoyl-CoA = (3R)-3-hydroxybutanoyl-CoA [RHEA:21760]
  a (3E)-enoyl-CoA = a 4-saturated (2E)-enoyl-CoA [RHEA:45228]
  a (3Z)-enoyl-CoA = a 4-saturated (2E)-enoyl-CoA [RHEA:45900]
Other members. Genes: E2562_016697 (A0A6G1ELL0)
